Tetrahydrofolate interconversion in Marinifilum flexuosum

Class: One-carbon metabolism. Proteins placed by automatic annotation (unreviewed entries).

Member: glycine hydroxymethyltransferase (EC 2.1.2.1). Genes: glyA (BXY64_0981, A0A419X884)
  (6R)-5,10-methylene-5,6,7,8-tetrahydrofolate + glycine + H2O = (6S)-5,6,7,8-tetrahydrofolate + L-serine [RHEA:15481]
Member: methylenetetrahydrofolate reductase (NADH) (EC 1.5.1.54); methylenetetrahydrofolate reductase [NAD(P)H] (EC 1.5.1.20). Genes: BXY64_3994 (A0A419WKP9)
  (6S)-5-methyl-5,6,7,8-tetrahydrofolate + NAD(+) = (6R)-5,10-methylene-5,6,7,8-tetrahydrofolate + NADH + H(+) [RHEA:19821]
Member: methylenetetrahydrofolate dehydrogenase (NADP(+)) (EC 1.5.1.5); methenyltetrahydrofolate cyclohydrolase (EC 3.5.4.9). Genes: folD (BXY64_2735, A0A419X4V4)
  (6R)-5,10-methylene-5,6,7,8-tetrahydrofolate + NADP(+) = (6R)-5,10-methenyltetrahydrofolate + NADPH [RHEA:22812]
  (6R)-5,10-methenyltetrahydrofolate + H2O = (6R)-10-formyltetrahydrofolate + H(+) [RHEA:23700]
